# RNA biosynthesis > transcriptional regulation > C2C2 transcription factor superfamily > GATA trancription factor families > transcription factor (C-GATA)

Organism: Hordeum vulgare
Source: MapMan bin assignment (PLAZA 5.0)

Genes assigned to this bin (4):
Horvu_MOREX_4H01G026100, Horvu_MOREX_4H01G067700, Horvu_MOREX_6H01G144000, Horvu_MOREX_7H01G584900

Identifier: 15.5.1.3.2
Parent bin: RNA biosynthesis > transcriptional regulation > C2C2 transcription factor superfamily > GATA trancription factor families
